Clusters of the STRING functional association network
Organism: Shigella boydii CDC 3083-94

Enterobacterial common antigen metabolic process: wzyE, wecF, wzxE, wecE, wecD
Cobalamin metabolic process: ACD06503.1, ACD09788.1, ACD10404.1, cobS, cobT
Ubiquinone metabolic process, and TAT protein transport complex: ACD09439.1, ACD08838.1, tatE, ubiF, ACD09208.1, ubiG, ubiX, ACD09685.1, ubiH, rmuC, ubiE, ACD10161.1, ubiB, tatA, tatB, tatC, tatD, ubiD, ubiA, ubiC
Ubiquinone metabolic process, and Flavoprotein: ACD09439.1, ACD08838.1, ubiF, ACD09208.1, ubiG, ubiX, ACD09685.1, ubiH, ubiE, ubiD, ubiA, ubiC
Ubiquinone biosynthesis, and Flavoprotein: ubiX, ACD09685.1, ubiD, ubiA, ubiC
TAT protein transport complex: tatE, tatA, tatB, tatC, tatD
Mixed, incl. Iron-sulfur cluster assembly, and TerB-like: djlA, clcA, yadR, ACD06678.1, sohB, sufE, sufS, sufD, sufC, sufA, ACD08760.1, ACD09221.1, iscX, fdx, hscA, hscB, iscA, iscU, iscS, iscR, trmJ, suhB, ACD07738.1, csdE, csdA, ACD09209.1, ACD08777.1, ACD09326.1, ygfZ, gntY, cyaY
Iron-sulfur cluster assembly, and TerB-like: djlA, clcA, yadR, sufE, sufS, sufD, sufC, sufA, iscX, fdx, hscA, hscB, iscA, iscU, iscS, iscR, csdE, csdA, gntY, cyaY
Iron-sulfur cluster assembly, and TerB-like: djlA, iscX, fdx, hscA, hscB, iscA, iscU, iscS, iscR, gntY, cyaY
Iron-sulfur cluster assembly: iscX, fdx, hscA, hscB, iscA
Cysteine desulfurase, SufS, and Fe-S metabolism associated domain: sufE, sufS, sufD, sufC, csdE, csdA
Enterobacterial common antigen metabolic process, and Transcription termination: wecC, wecB, wzzE, wecA, ACD09761.1, rho
Mixed, incl. Modified amino acid binding, and Peptidase S49: ACD06678.1, sohB, ACD08760.1, ACD09221.1, ACD09209.1, ACD08777.1, ACD09326.1, ygfZ
Mixed, incl. tRNA modification, and NUDIX domain: ACD08012.1, ACD09102.1, ACD10279.1, ACD08169.1, ACD08865.1, sfsA, ligT, hrpB, ttcA, ACD07370.1, bssR, rimO, mnmC, ACD08608.1, ACD07664.1, ACD06563.1, trmB, mutY, yggX, mltC, ACD07218.1, ACD09591.1, ACD07194.1, panF, prmA, dusB, fis, ACD09050.1, ACD08625.1, dusA, ACD07965.1
Mostly uncharacterized, incl. DUS-like, FMN-binding domain, and PP-loop family: ACD08012.1, ttcA, ACD07370.1, bssR, rimO, mnmC, ACD07218.1, ACD09591.1, ACD07194.1, panF, prmA, dusB, fis, ACD09050.1, ACD08625.1, dusA, ACD07965.1
Mixed, incl. DUS-like, FMN-binding domain, and Sodium/solute symporter: ACD07194.1, panF, prmA, dusB, fis, ACD09050.1, ACD08625.1
Mixed, incl. PP-loop family, and DUS-like, FMN-binding domain: ACD08012.1, ttcA, mnmC, dusA, ACD07965.1
Mixed, incl. NUDIX domain, and Methyltransferase complex: sfsA, ligT, hrpB, ACD08608.1, ACD07664.1, ACD06563.1, trmB, mutY, yggX, mltC
Mixed, incl. Methyltransferase complex, and Transglycosylase SLT domain: ACD07664.1, ACD06563.1, trmB, yggX, mltC
Mixed, incl. Glutathione metabolism, and D-Glutamine and D-glutamate metabolism: pepD, glsA, ACD08583.1, ybdK, uspG, ACD10066.1, ACD06532.1, ACD09144.1, pxpA, nei, dcyD, ACD06887.1, glsA-2, ACD09860.1, gadC, gadB, ACD07234.1, malY, gst, btuE, pepN, ACD09048.1, ACD08663.1, sseA, pepB, gshA, gshB, gsp, ACD10325.1, metC, gor, ACD06550.1, ACD07641.1, dctR, ACD06348.1, hdeB, hdeA, ACD09717.1, gadE, ACD10083.1, ACD09743.1, ACD07879.1, katG, murI, pepE, pepA, mgtA
Glutathione metabolism, and Carbon-sulfur lyase activity: pepD, ybdK, uspG, dcyD, ACD06887.1, malY, gst, btuE, pepN, ACD09048.1, ACD08663.1, sseA, pepB, gshA, gshB, gsp, ACD10325.1, metC, gor, ACD06550.1, ACD10083.1, ACD09743.1, ACD07879.1, katG, pepE, pepA
Glutathione metabolism, and Carbon-sulfur lyase activity: pepD, ybdK, dcyD, ACD06887.1, malY, gst, btuE, pepN, ACD09048.1, ACD08663.1, sseA, pepB, gshA, gshB, gsp, ACD10325.1, metC, gor, pepA
Glutathione metabolism: pepD, ybdK, pepN, pepB, gshA, gshB, pepA
Glutathione metabolism: ACD06887.1, gst, btuE, ACD09048.1, ACD08663.1, gsp, gor
Mixed, incl. Lysozyme-like domain superfamily, and AsmA family: ACD06903.1, mrcB, phoE, mdlA, ACD07559.1, ACD08311.1, ACD07325.1, asmA, ACD09392.1, ACD07490.1, ACD06394.1, ACD08979.1, helD, ompF, ACD06803.1, exuT, ACD06604.1, ACD09259.1, uspA, yicE, ACD08245.1, ftsN, slt
Phenylalanine metabolism, and Adenylate kinase activity: uspG, ACD06550.1, ACD07879.1, katG, pepE
Mixed, incl. D-Glutamine and D-glutamate metabolism, and Cellular response to pH: glsA, ACD08583.1, ACD10066.1, ACD06532.1, ACD09144.1, pxpA, nei, glsA-2, gadC, gadB, ACD07641.1, dctR, ACD06348.1, hdeB, hdeA, ACD09717.1, gadE, murI, mgtA
Mixed, incl. Cellular response to pH, and Pyridoxal-dependent decarboxylase conserved domain: gadC, gadB, hdeB, hdeA, ACD09717.1, gadE
Mixed, incl. Porin, and Mtb iron assimilation by chelation: mrcB, phoE, mdlA, ACD07559.1, ACD08311.1, ACD07325.1, asmA, ACD06394.1, ACD08979.1, helD, ompF, ACD06803.1, ACD06604.1, uspA, ftsN, slt
Cyclophilin-like domain superfamily, and MutM-like, N-terminal: ACD10066.1, ACD06532.1, ACD09144.1, pxpA, nei
Mixed, incl. Porin, and AAA domain: phoE, ACD08311.1, asmA, ACD06394.1, ACD08979.1, helD, ompF, ACD06604.1, uspA, slt
Sulfur metabolism, and NlpA lipoprotein: ACD07030.1, rcsF, metQ, metI, metN, tauA, tauB, tauC, ACD06484.1, cysS, ACD09827.1, ACD08489.1, ACD08749.1, ACD09220.1, ACD09690.1, ACD09032.1, cysK, cysM, cysA, cysW, cysT, cysP, cysJ, cysI, cysH, cysD, cysN, cysC, glpE, cysE, nlpA, sbp, cysQ
Sulfur metabolism: tauA, tauB, tauC, ACD06484.1, cysS, ACD09827.1, ACD08489.1, ACD08749.1, ACD09220.1, ACD09690.1, ACD09032.1, cysK, cysM, cysA, cysW, cysT, cysP, cysJ, cysI, cysH, cysD, cysN, cysC, glpE, cysE, sbp, cysQ
Porin, and AAA domain: phoE, helD, ompF, ACD06604.1, uspA
Sulfur metabolism: cysS, ACD09827.1, ACD08489.1, cysK, cysM, cysA, cysW, cysT, cysP, cysJ, cysI, cysH, cysD, cysN, cysC, glpE, cysE, sbp, cysQ
Sulfate transport, and Sulfate adenylyltransferase complex (ATP): ACD08489.1, cysA, cysW, cysT, cysP, cysD, cysN, cysC, sbp, cysQ
Sulfate transport: cysA, cysW, cysT, cysP, sbp
Cysteine biosynthetic process from serine: cysS, ACD09827.1, cysK, cysM, cysE
Sulfur metabolism: tauA, tauB, tauC, ACD06484.1, ACD09690.1, ACD09032.1
NlpA lipoprotein, and Methionine transmembrane transporter activity: ACD07030.1, rcsF, metQ, metI, metN, nlpA
